# Mlycd
Organism: Mus musculus (translated from human by orthology)
Identifier: Q99J39
Protein name: Malonyl-CoA decarboxylase, mitochondrial

Regulation collected from pathway and interaction resources:
Signalling regulators without a cited paper, each activates Mlycd: Prkag2 [KEGG]
Ppara (Peroxisome proliferator-activated receptor alpha) induces transcription of Mlycd [ARACNe-GTEx, ExTRI, GEREDB, NTNU.Curated, TRRUST, DoRothEA confidence D; PMID 11734553, 16434556]
Ppargc1a (Peroxisome proliferator-activated receptor gamma coactivator 1-alpha) induces transcription of Mlycd [TRRUST; PMID 16434556]
Binding partners, no direction known: Mlycd [DIP, HINT, IntAct; PMID 23791943, 23482565]; Rbm5 [HINT, HuRI, IntAct; PMID 33961781, 32296183]